Reactions with no subsystem in Paenibacillus pasadenensis DSM 19293
Subsystem of EMBL GEMs Paenibacillus pasadenensis DSM 19293, a genome-scale metabolic model of Paenibacillus pasadenensis DSM 19293. It holds 20 reactions and 19 genes.

1. Arsenate reductase (thioredoxin), EC 1.20.4.4
   Arsenate + Reduced thioredoxin -> Arsenite + H2O + Oxidized thioredoxin  (cytosol)
   Genes: WP_084137149.1

2. CYSS2, EC 2.5.1.47
   O-Acetyl-L-serine + Thiosulfate -> Acetate + S-Sulfo-L-cysteine  (cytosol)
   Genes: WP_043111411.1

3. NAD(P)H-flavin oxidoreductase, EC 1.5.1.39
   Reduced FMN + Nicotinamide adenine dinucleotide phosphate -> FMN + H+ + Nicotinamide adenine dinucleotide phosphate - reduced  (cytosol)
   Genes: WP_028598500.1

4. Glutathione peroxidase
   Oxidized glutathione + 2 H2O <-> 2 Reduced glutathione + Hydrogen peroxide  (extracellular space)
   Genes: WP_028596972.1

5. 3 hydroxyacyl CoA dehydrogenase  acetoacetyl CoA
   Acetoacetyl-CoA + H+ + Nicotinamide adenine dinucleotide - reduced <-> Nicotinamide adenine dinucleotide + S 3 Hydroxybutyryl CoA  (cytosol)
   Genes: WP_028597268.1 or WP_028599730.1

6. 3 hydroxyacyl CoA dehydratase  3 hydroxybutanoyl CoA
   S 3 Hydroxybutyryl CoA <-> Crotonoyl-CoA + H2O  (cytosol)

7. IMP cyclohydrolase, EC 3.5.4.10
   5-Formamido-1-(5-phospho-D-ribosyl)imidazole-4-carboxamide -> H2O + IMP  (cytosol)
   Genes: WP_028598686.1

8. Acetohydroxy acid isomeroreductase, EC 1.1.1.86
   (S)-2-Acetolactate + H+ + Nicotinamide adenine dinucleotide phosphate - reduced -> (R)-2,3-Dihydroxy-3-methylbutanoate + Nicotinamide adenine dinucleotide phosphate  (cytosol)
   Genes: WP_028599932.1

9. 3-ketoacyl-CoA thiolase, EC 2.3.1.9
   3-Oxotetradecanoyl-CoA + Coenzyme A -> Acetyl-CoA + Dodecanoyl-CoA (n-C12:0CoA)  (cytosol)

10. Methylmalonate semialdehyde dehydrogenase
   Coenzyme A + Nicotinamide adenine dinucleotide + 2R 2 Methyl 3 oxopropanoate -> CO2 + Nicotinamide adenine dinucleotide - reduced + Propanoyl-CoA  (cytosol)
   Genes: WP_043110867.1

11. Nicotinate phosphoribosyltransferase
   Nicotinate D-ribonucleotide + Diphosphate <-> H+ + Nicotinate + 5-Phospho-alpha-D-ribose 1-diphosphate  (cytosol)
   Genes: WP_028598328.1

12. Phosphoglycerate kinase
   3-Phospho-D-glyceroyl phosphate + ADP <-> 3-Phospho-D-glycerate + ATP  (cytosol)
   Genes: WP_028599299.1

13. Phosphoglycerate mutase, EC 5.4.2.12
   3-Phospho-D-glycerate <-> D-Glycerate 2-phosphate  (cytosol)
   Genes: WP_028599301.1 or WP_052333162.1

14. Cysteine lyase (nadph)
   L-Cysteine + H+ + Nicotinamide adenine dinucleotide phosphate - reduced -> L-Alanine + Hydrogen sulfide + Nicotinamide adenine dinucleotide phosphate  (cytosol)
   Genes: WP_028598012.1

15. Biomass reaction
   0.000215957 10-Formyltetrahydrofolate + 0.497466 L-Alanine + 0.000215957 S-Adenosyl-L-methionine + 0.286451 L-Arginine + 0.233442 L-Asparagine + 0.233442 L-Aspartate + 52.4155 ATP + 0.00504062 Calcium + 0.00504062 Chloride + 0.000557809 Coenzyme A + 9.68419e-05 Co2+ + 0.129292 CTP + 0.000686609 Cu2+ + 0.0886878 L-Cysteine + 0.0253397 DATP + 0.0261638 DCTP + 0.0261638 DGTP + 0.0253397 DTTP + 0.000215957 Flavin adenine dinucleotide oxidized + 0.00650293 Fe2+ + 0.00756142 Fe3+ + 0.254849 L-Glutamine + 0.254849 L-Glutamate + 0.59329 Glycine + 0.208303 GTP + 47.0666 H2O + 0.0917461 L-Histidine + 0.281354 L-Isoleucine + 0.189029 Potassium + 0.436303 L-Leucine + 0.332324 L-Lysine + 0.148832 L-Methionine + 0.00840103 Magnesium + 0.000215957 5,10-Methylenetetrahydrofolate + 0.000669178 Mn2+ + 9.68419e-05 Menaquinol 8 + 0.00177318 Nicotinamide adenine dinucleotide + 0.000432883 Nicotinamide adenine dinucleotide phosphate + 0.179414 L-Phenylalanine + 0.214074 L-Proline + 0.000215957 Pyridoxal 5'-phosphate + 0.000215957 Riboflavin + 0.208977 L-Serine + 0.004201 Sulfate + 0.000215957 5,6,7,8-Tetrahydrofolate + 0.000215957 Thiamine diphosphate + 0.245675 L-Threonine + 0.0550478 L-Tryptophan + 0.133541 L-Tyrosine + 0.0968419 Undecaprenyl-diphospho-N-acetylmuramoyl-(N-acetylglucosamine)-L-ala-D-glu-meso-2,6-diaminopimeloyl-D-ala-D-ala + 0.139553 UTP + 0.409798 L-Valine + 0.000330231 Zinc -> 52.2462 ADP + 52.2462 H+ + 52.242 Phosphate + 0.749462 Diphosphate  (cytosol)

16. Cysteine transaminase irreversible, EC 2.6.1.3
   L-Glutamate + Mercaptopyruvate -> 2-Oxoglutarate + L-Cysteine  (cytosol)
   Genes: WP_028599713.1 or WP_052333108.1

17. LL-diaminopimelate aminotransferase, EC 2.6.1.83
   LL-2,6-Diaminoheptanedioate + 2-Oxoglutarate -> L-Glutamate + H+ + H2O + 2,3,4,5-Tetrahydrodipicolinate  (cytosol)
   Genes: WP_028596989.1

18. O succinylhomoserine lyase  L cysteine
   L-Cysteine + O-Succinyl-L-homoserine -> H+ + Succinate + L Cystathionine  (cytosol)
   Genes: WP_028599251.1

19. Cystathionine g lyase
   H2O + L Cystathionine -> 2-Oxobutanoate + L-Cysteine + Ammonium  (cytosol)
   Genes: WP_028599251.1

20. Cystathionine b lyase
   H2O + L Cystathionine -> L-Homocysteine + Ammonium + Pyruvate  (cytosol)
   Genes: WP_043111415.1

Genes: WP_084137149.1, WP_028598012.1, WP_043111411.1, WP_028599713.1, WP_052333108.1, WP_028599251.1, WP_043111415.1, WP_028596989.1, WP_028598500.1, WP_028596972.1, WP_028597268.1, WP_028599730.1, WP_028598686.1, WP_028599932.1, WP_043110867.1, WP_028598328.1, WP_028599299.1, WP_028599301.1, WP_052333162.1